Protein biosynthesis > aminoacyl-tRNA synthetase activities > glutamyl-tRNA-dependent amidotransferase complex
Marchantia polymorpha, MapMan bin assignment (MapMan store resource 538)

Identifier: 17.2.8
Parent bin: Protein biosynthesis > aminoacyl-tRNA synthetase activities
Child terms with annotated genes: Protein biosynthesis > aminoacyl-tRNA synthetase activities > glutamyl-tRNA-dependent amidotransferase complex > component GatA (1); Protein biosynthesis > aminoacyl-tRNA synthetase activities > glutamyl-tRNA-dependent amidotransferase complex > component GatB (1); Protein biosynthesis > aminoacyl-tRNA synthetase activities > glutamyl-tRNA-dependent amidotransferase complex > component GatC (1)

Protein biosynthesis > aminoacyl-tRNA synthetase activities > glutamyl-tRNA-dependent amidotransferase complex > component GatA (1):
- mapoly0029s0077

Protein biosynthesis > aminoacyl-tRNA synthetase activities > glutamyl-tRNA-dependent amidotransferase complex > component GatB (1):
mapoly0107s0036

Protein biosynthesis > aminoacyl-tRNA synthetase activities > glutamyl-tRNA-dependent amidotransferase complex > component GatC (1):
- mapoly0154s0030
